Keshan disease
Mus musculus, Rat Genome Database disease ontology annotations

A nutritional deficiency that is disease characterized by a cardiomyopathy secondary to selenium deficiency.

Identifier: DOID:0050083
Parent terms: is a cardiomyopathy; is a nutritional deficiency disease; is a Enterovirus Infections
Evidence codes: ISO sequence orthology

Genes annotated directly (3):
- Cyp1a1 (cytochrome P450, family 1, subfamily a, polypeptide 1): ISO PMID:26893848
- Cyp2c38 (cytochrome P450, family 2, subfamily c, polypeptide 38): ISO PMID:26893848
- Gpx1 (glutathione peroxidase 1): ISO PMID:21055077
